Rhodococcus_sp__Leaf225_SEED_model (roschlec/phdproject): Glyoxylate and dicarboxylate metabolism
Organism: Rhodococcus sp. Leaf225
15 reactions and 46 genes.
The model file names no subsystems; reactions are grouped by the subsystem or pathway that their identifiers have in BiGG, VMH, KEGG or MetaCyc, so a group may be only a fragment of its pathway.

reaction | equation | compartment | EC | gene rule | PMID
isocitrate glyoxylate lyase succinate forming | Isocitrate <-> Succinate + Glyoxalate | cytosol_0 | 4.1.3.1 | fig|1736300.4.peg.1472 | -
4 hydroxy 2 oxoglutarate glyoxylate lyase pyruvate forming | 4-Hydroxy-2-oxoglutarate <-> Pyruvate + Glyoxalate | cytosol_0 | 4.1.3.16, 4.1.3.42 | ((fig|1736300.4.peg.2581 or fig|1736300.4.peg.1757) and (fig|1736300.4.peg.1757 or fig|1736300.4.peg.2581)) or (fig|1736300.4.peg.1757 or fig|1736300.4.peg.2581) | -
2 oxoglutarate glyoxylate succinaldehydetransferase decarboxylating | CO2 + 2-Hydroxy-3-oxoadipate <-> 2-Oxoglutarate + Glyoxalate + H+ | cytosol_0 | 2.2.1.5 | fig|1736300.4.peg.1587 | -
rxn03440 | L-erythro-3-Methylmalyl-CoA <-> H2O + Mesaconyl-CoA | cytosol_0 | 4.2.1.148 | fig|1736300.4.peg.4412 or fig|1736300.4.peg.11 or fig|1736300.4.peg.3967 or fig|1736300.4.peg.4405 or fig|1736300.4.peg.2701 or fig|1736300.4.peg.715 or fig|1736300.4.peg.4356 or fig|1736300.4.peg.2352 or fig|1736300.4.peg.324 or fig|1736300.4.peg.4352 or fig|1736300.4.peg.3727 or fig|1736300.4.peg.3740 or fig|1736300.4.peg.3496 or fig|1736300.4.peg.1750 or fig|1736300.4.peg.709 or fig|1736300.4.peg.3620 or fig|1736300.4.peg.293 or fig|1736300.4.peg.824 or fig|1736300.4.peg.2787 or fig|1736300.4.peg.4357 or fig|1736300.4.peg.3449 | -
hydroxypyruvate aldose ketose isomerase | Hydroxypyruvate <-> Tartronate semialdehyde | cytosol_0 | 5.3.1.22 | fig|1736300.4.peg.489 | -
hydrogen-peroxide:hydrogen-peroxide oxidoreductase | 2 H2O2 -> 2 H2O + O2 | cytosol_0 | 1.11.1.21, 1.11.1.6 | (fig|1736300.4.peg.3828 or fig|1736300.4.peg.565 or fig|1736300.4.peg.564 or fig|1736300.4.peg.2101) or (fig|1736300.4.peg.564 or fig|1736300.4.peg.2101 or fig|1736300.4.peg.3828 or fig|1736300.4.peg.565) | -
tartrate dehydrogenase | NAD + Tartrate <-> NADH + H+ + Oxaloglycolate | cytosol_0 | 1.1.1.93 | ((fig|1736300.4.peg.4088 or fig|1736300.4.peg.504) and (fig|1736300.4.peg.504 or fig|1736300.4.peg.4088)) or (fig|1736300.4.peg.504 or fig|1736300.4.peg.4088) | -
meso-Tartaric acid:NAD+ oxidoreductase | NAD + meso-Tartrate <-> NADH + H+ + Oxaloglycolate | cytosol_0 | 1.1.1.93 | ((fig|1736300.4.peg.504 or fig|1736300.4.peg.4088) and (fig|1736300.4.peg.504 or fig|1736300.4.peg.4088)) or (fig|1736300.4.peg.4088 or fig|1736300.4.peg.504) | -
10-Formyltetrahydrofolate amidohydrolase | H2O + 10-Formyltetrahydrofolate -> Formate + H+ + Tetrahydrofolate | cytosol_0 | 3.5.1.10 | fig|1736300.4.peg.754 or fig|1736300.4.peg.1507 or fig|1736300.4.peg.800 | -
Formate:NAD+ oxidoreductase | NAD + Formate -> NADH + CO2 | cytosol_0 | 1.17.1.9, 1.2.1.2 | fig|1736300.4.peg.3241 or fig|1736300.4.peg.3162 | -
N-Formyl-L-methionylaminoacyl-tRNA amidohydrolase | H2O + N-Formyl-L-methionylaminoacyl-tRNA <-> Formate + H+ + L-Methionylaminoacyl-tRNA | cytosol_0 | 3.5.1.27 | fig|1736300.4.peg.618 | -
glycine synthase | NAD + Glycine + Tetrahydrofolate <-> NADH + CO2 + NH3 + 5-10-Methylenetetrahydrofolate | cytosol_0 | 1.4.4.2, 1.8.1.4, 2.1.2.10 | fig|1736300.4.peg.343 or fig|1736300.4.peg.923 | -
2-Phosphoglycolate phosphohydrolase | H2O + 2-Phosphoglycolate -> Phosphate + Glycolate | cytosol_0 | 3.1.3.18 | fig|1736300.4.peg.3298 | -
Glycolate oxygen 2 oxidoreductase | O2 + Glycolate -> H2O2 + Glyoxalate | cytosol_0 | 1.1.3.15 | unknown gene and (fig|1736300.4.peg.2666 or fig|1736300.4.peg.588 or fig|1736300.4.peg.1099) | -
hydroxypyruvate carboxy lyase glycolaldehyde forming | H+ + Hydroxypyruvate <-> CO2 + Glycolaldehyde | cytosol_0 | 4.1.1.40 | fig|1736300.4.peg.1169 or fig|1736300.4.peg.4075 | -